Valine degradation

Organism: Quercus lobata
Source: Plant Reactome R-QLO-1119479; GO: L-valine catabolic process (GO:0006574)

Inferred computationally, by protein orthology, from the curated rice pathway; names of forms and residue numbers follow that pathway's proteins.

Parent pathway: Amino acid catabolism

Steps in order:

(1) Conversion of L-Val to KIV
Equation: 2OG + L-Val => KIV + L-Glu
Compartment: mitochondrial matrix
Catalysed by: Homologues of Branched-chain amino acid aminotransferase, branched-chain-amino-acid:2-oxoglutarate transaminase activity (EC 2.6.1.42)
Where:
  2OG = 2-oxoglutarate(2-)
  L-Val = L-valine zwitterion
  KIV = 3-methyl-2-oxobutanoate
  L-Glu = L-glutamate(1-)
  Homologues of Branched-chain amino acid aminotransferase = any of LOC115968947, QL02p002019, QL11p027873, LOC115969638, LOC115973061
Next: step 2

(2) Conversion of KIV to ISB-CoA
Equation: CoA-SH + KIV + NAD+ => CO2 + ISB-CoA + NADH
Compartment: mitochondrial matrix
Catalysed by: 2-oxoisovalerate dehydrogenase, obsolete branched-chain alpha-keto acid dehydrogenase activity (EC 1.2.1.25)
Where:
  CoA-SH = coenzyme A(4-)
  ISB-CoA = isobutyryl-CoA(4-)
  2-oxoisovalerate dehydrogenase = complex of Homologues of 2-oxoisovalerate dehydrogenase alpha subunit, LOC115978199
  Homologues of 2-oxoisovalerate dehydrogenase alpha subunit = any of LOC115993700, LOC115960822, LOC115963511
Next: step 3

(3) Conversion of ISB-CoA to MACR-CoA
Equation: FAD + ISB-CoA => FADH2 + MACR-CoA
Compartment: mitochondrial matrix
Catalysed by: IVD, 3-methylbutanoyl-CoA dehydrogenase activity (EC 1.3.8.4)
Where:
  MACR-CoA = methacrylyl-CoA(4-)
Next: step 4

(4) Conversion of MACR-CoA to 3-hydroxy-isobutyryl-CoA
Equation: H2O + MACR-CoA => 3-hydroxy-isobutyryl-CoA
Compartment: mitochondrial matrix
Catalysed by: Homologues of enoyl-CoA hydratase, enoyl-CoA hydratase activity (EC 4.2.1.17)
Where:
  3-hydroxy-isobutyryl-CoA = 3-hydroxy-2-methylpropanoyl-CoA
  Homologues of enoyl-CoA hydratase = any of LOC115972459
Next: step 5

(5) Conversion of 3-hydroxy-isobutyryl-CoA to 3-hydroxy-isobutyrate
Equation: H2O + 3-hydroxy-isobutyryl-CoA => 3-hydroxy-isobutyrate + CoA-SH
Compartment: mitochondrial matrix
Catalysed by: LOC115974847, 3-hydroxyisobutyryl-CoA hydrolase activity (EC 3.1.2.4)
Where:
  3-hydroxy-isobutyrate = 3-hydroxyisobutyric acid
Next: step 6

(6) Conversion of 3-hydroxy-isobutyrate to methylmalonate-semialdehyde
Equation: 3-hydroxy-isobutyrate + NAD+ => NADH + methylmalonate-semialdehyde
Compartment: mitochondrial matrix
Catalysed by: QL05p062602 [mitochondrial inner membrane], 3-hydroxyisobutyrate dehydrogenase activity (EC 1.1.1.31)
Where:
  methylmalonate-semialdehyde = (S)-methylmalonate semialdehyde
Next: step 7

(7) Conversion of methylmalonate-semialdehyde to Propionyl-CoA
Equation: methylmalonate-semialdehyde + CoA-SH + NAD+ => PROP-CoA + CO2 + NADH
Compartment: mitochondrial matrix
Catalysed by: Homologues of Methylmalonate-semialdehyde dehydrogenase, methylmalonate-semialdehyde dehydrogenase (acylating, NAD+) activity (EC 1.2.1.27)
Where:
  PROP-CoA = propionyl-CoA(4-)
  Homologues of Methylmalonate-semialdehyde dehydrogenase = any of QL11p025893, ALDH6B2, LOC115994140

Participating genes (16): ALDH6B2, IVD, LOC115960822, LOC115963511, LOC115968947, LOC115969638, LOC115972459, LOC115973061, LOC115974847, LOC115978199, LOC115993700, LOC115994140, QL02p002019, QL05p062602, QL11p025893, QL11p027873